A KEGG organism pathway
Organism: Metabacillus litoralis (Prokaryotes > Bacteria > Bacilli > Metabacillus)
Derived from the reference map by orthology, which does not show that the pathway is active here.

Reactions
* di-trans,poly-cis-Undecaprenyl diphosphate => di-trans,poly-cis-Undecaprenyl phosphate. di-trans,poly-cis-Undecaprenyl diphosphate + H2O <=> di-trans,poly-cis-Undecaprenyl phosphate + Orthophosphate (R05627, EC 3.6.1.27). Catalysed by undecaprenyl-diphosphatase: KDJ21_000315, KDJ21_004000, KDJ21_009350, KDJ21_023110; undecaprenyl-diphosphatase: KDJ21_020450.
* UDP-N-acetyl-alpha-D-glucosamine => UDP-2-acetamido-4-dehydro-2,6-dideoxyglucose. UDP-N-acetyl-alpha-D-glucosamine <=> UDP-2-acetamido-4-dehydro-2,6-dideoxyglucose + H2O (R10266, EC 4.2.1.135). Catalysed by UDP-N-acetylglucosamine 4,6-dehydratase: KDJ21_013350.
* UDP-D-glucose + 1,2-Diacyl-sn-glycerol => beta-Glc-DAG. UDP-D-glucose + 1,2-Diacyl-sn-glycerol <=> UDP + beta-Glc-DAG (R12898, EC 2.4.1.315). Catalysed by processive 1,2-diacylglycerol beta-glucosyltransferase: KDJ21_015140.
* UDP-D-glucose + beta-Glc-DAG => Glc2-DAG. UDP-D-glucose + beta-Glc-DAG <=> UDP + Glc2-DAG (R12899, EC 2.4.1.315). Catalysed by processive 1,2-diacylglycerol beta-glucosyltransferase: KDJ21_015140.
* Phosphatidylglycerol + Glc2-DAG => GroP-Glc2DAG. Phosphatidylglycerol + Glc2-DAG <=> 1,2-Diacyl-sn-glycerol + GroP-Glc2DAG (R12900, EC 2.7.8.20). Catalysed by lipoteichoic acid synthase: KDJ21_013215.
* Phosphatidylglycerol + GroP-Glc2DAG => Polyglycerolphosphate lipoteichoic acid. n Phosphatidylglycerol + GroP-Glc2DAG <=> n 1,2-Diacyl-sn-glycerol + Polyglycerolphosphate lipoteichoic acid (R12901). Catalysed by lipoteichoic acid synthase: KDJ21_013215.
* Phosphatidylglycerol + GroP-Gal-Glc-DAG => Polyglycerolphosphate lipoteichoic acid. n Phosphatidylglycerol + GroP-Gal-Glc-DAG <=> n 1,2-Diacyl-sn-glycerol + Polyglycerolphosphate lipoteichoic acid (R12813). Catalysed by lipoteichoic acid synthase: KDJ21_013215.

Other genes on the map
* KDJ21_007085: LytR family transcriptional regulator [K01005; EC 2.7.8.-]
* KDJ21_007710: LCP family protein [K01005; EC 2.7.8.-]
* KDJ21_007855: LCP family protein [K01005; EC 2.7.8.-]
* KDJ21_025690: LCP family protein [K01005; EC 2.7.8.-]

The pathway described above: Teichoic acid biosynthesis - Metabacillus litoralis
KEGG pathway mlit00552
Class: Metabolism > Glycan biosynthesis and metabolism
